MapMan bin: Solute transport > carrier-mediated transport > BART superfamily > AEC family > auxin transporter (PILS)
Species: Dioscorea dumetorum
Database: MapMan bin assignment (PLAZA 5.0)
Identifier: 24.2.5.2.2
Parent bin: Solute transport > carrier-mediated transport > BART superfamily > AEC family

Genes assigned to this bin (16):
- DDU273G0302
- DDU358G0009
- DDU775G0028
- DDU352G0002
- DDU059G0292
- DDU179G0007
- DDU014G0011
- DDU689G0037
- DDU011G0014
- DDU469G0258
- DDU047G0005
- DDU192G0013
- DDU190G0013
- DDU272G0140
- DDU613G0425
- DDU888G0046
